MapMan bin: Photosynthesis > photophosphorylation > photosystem II > repair and reassembly cycle > protease (FtsH1/5)
Species: Magnolia biondii
Database: MapMan bin assignment (PLAZA 5.0)
Identifier: 1.1.1.4.1
Parent bin: Photosynthesis > photophosphorylation > photosystem II > repair and reassembly cycle

Genes assigned to this bin (1):
- MBI05_g25546_MAGBIO
